Tyrosine metabolism in Flavobacterium frigidarium
Subsystem of Flavobacterium_frigidarium_A4_bc51_testmultiplegenomes (TheMEMOLab/SalmonMicrobialGenomeAtlas_SMGA), a genome-scale metabolic model of Flavobacterium frigidarium. It holds 7 reactions and 11 genes.

1. 2-iminoacetate synthase
   S-Adenosyl-L-methionine + NADPH + L-tyrosine ⇌ 5-Deoxyadenosine + H+ + Iminoglycine + L-methionine + NADP+ + p-Cresol  (cytosol)
   Genes: Flavobacterium_frigidarium_A4_bc51__testmultiplegenomes.RAST.CDS.2795

2. Fumarylacetoacetase, EC 3.7.1.2
   4-fumarylacetoacetate(2-) + H2O → Acetoacetate + Fumarate + H+  (cytosol)
   Genes: Flavobacterium_frigidarium_A4_bc51__testmultiplegenomes.RAST.CDS.1079 or Flavobacterium_frigidarium_A4_bc51__testmultiplegenomes.RAST.CDS.3298

3. prephenate dehydrogenase, EC 1.3.1.12
   NAD+ + Prephenate → 3-(4-hydroxyphenyl)pyruvate + CO2 + NADH  (cytosol)
   Genes: Flavobacterium_frigidarium_A4_bc51__testmultiplegenomes.RAST.CDS.1907 or Flavobacterium_frigidarium_A4_bc51__testmultiplegenomes.RAST.CDS.1898

4. 4-Hydroxyphenylpyruvate:Oxygen Oxidoreductase, EC 1.13.11.27
   3-(4-hydroxyphenyl)pyruvate + O2 → CO2 + homogentisate  (cytosol)
   Genes: Flavobacterium_frigidarium_A4_bc51__testmultiplegenomes.RAST.CDS.2537

5. Homogentisate:Oxygen 1, 2-Oxidoreductase (Decyclizing), EC 1.13.11.5
   homogentisate + O2 → 4-maleylacetoacetate + H+  (cytosol)
   Genes: Flavobacterium_frigidarium_A4_bc51__testmultiplegenomes.RAST.CDS.2536

6. Tyrosine Transaminase, EC 2.6.1.1, 2.6.1.5, 2.6.1.57
   2-Oxoglutarate + L-tyrosine ⇌ 3-(4-hydroxyphenyl)pyruvate + L-glutamate  (cytosol)
   Genes: Flavobacterium_frigidarium_A4_bc51__testmultiplegenomes.RAST.CDS.1908 or Flavobacterium_frigidarium_A4_bc51__testmultiplegenomes.RAST.CDS.1908 or (Flavobacterium_frigidarium_A4_bc51__testmultiplegenomes.RAST.CDS.3132 or Flavobacterium_frigidarium_A4_bc51__testmultiplegenomes.RAST.CDS.2935 or Flavobacterium_frigidarium_A4_bc51__testmultiplegenomes.RAST.CDS.1908) or Flavobacterium_frigidarium_A4_bc51__testmultiplegenomes.RAST.CDS.729

7. PrephenateNADP+ oxidoreductase(decarboxylating), EC 1.3.1.13
   NADP+ + Prephenate → 3-(4-hydroxyphenyl)pyruvate + CO2 + NADPH  (cytosol)
   Genes: Flavobacterium_frigidarium_A4_bc51__testmultiplegenomes.RAST.CDS.1907